Pathway: Fatty acid biosynthesis - Brevibacillus aydinogluensis
KEGG pathway bayd00061
Organism: Brevibacillus aydinogluensis (Prokaryotes > Bacteria > Bacilli > Brevibacillus)
Genes are placed on KEGG's reference pathway by orthology. The organism may not use every step.
Only part of this genome's gene assignments is listed here.
Class: Metabolism > Lipid metabolism

Fatty acid biosynthesis, elongation (module M00083, complete in this genome)
1) Acetyl-[acyl-carrier protein] + Malonyl-[acyl-carrier protein] => Acetoacetyl-[acp]. Acetyl-[acyl-carrier protein] + Malonyl-[acyl-carrier protein] <=> Acetoacetyl-[acp] + CO2 + Acyl-carrier protein (R04355, EC 2.3.1.179). Catalysed by 3-oxoacyl-[acyl-carrier-protein] synthase II: fabF (BSPP4475_07610).
2) Acetoacetyl-[acp] <=> (3R)-3-Hydroxybutanoyl-[acyl-carrier protein]. (3R)-3-Hydroxybutanoyl-[acyl-carrier protein] + NADP+ <=> Acetoacetyl-[acp] + NADPH + H+ (R04533, EC 1.1.1.100). Catalysed by 3-oxoacyl-[acyl-carrier protein] reductase: fabG (BSPP4475_07600), BSPP4475_09275, BSPP4475_10475, BSPP4475_10680, BSPP4475_17720.
3) (3R)-3-Hydroxybutanoyl-[acyl-carrier protein] <=> But-2-enoyl-[acyl-carrier protein]. (3R)-3-Hydroxybutanoyl-[acyl-carrier protein] <=> But-2-enoyl-[acyl-carrier protein] + H2O (R04428, EC 4.2.1.59). Catalysed by 3-hydroxyacyl-[acyl-carrier-protein] dehydratase: fabZ (BSPP4475_01295).
4) But-2-enoyl-[acyl-carrier protein] <=> Butyryl-[acp]. Butyryl-[acp] + NAD+ <=> But-2-enoyl-[acyl-carrier protein] + NADH + H+ (R04429, EC 1.3.1.9). Catalysed by enoyl-[acyl-carrier protein] reductase I: fabI (BSPP4475_05850). Alternatively: Butyryl-[acp] + NADP+ <=> But-2-enoyl-[acyl-carrier protein] + NADPH + H+ (R04430, EC 1.3.1.10, 1.3.1.104). Catalysed by enoyl-[acyl-carrier protein] reductase I: fabI; enoyl-[acyl-carrier protein] reductase III: fabL (BSPP4475_16895).
5) Butyryl-[acp] + Malonyl-[acyl-carrier protein] => 3-Oxohexanoyl-[acp]. Butyryl-[acp] + Malonyl-[acyl-carrier protein] <=> 3-Oxohexanoyl-[acp] + CO2 + Acyl-carrier protein (R04952, EC 2.3.1.179). Catalysed by 3-oxoacyl-[acyl-carrier-protein] synthase II: fabF.
6) 3-Oxohexanoyl-[acp] <=> (3R)-3-Hydroxyhexanoyl-[acyl-carrier protein]. (3R)-3-Hydroxyhexanoyl-[acyl-carrier protein] + NADP+ <=> 3-Oxohexanoyl-[acp] + NADPH + H+ (R04953, EC 1.1.1.100). Catalysed by 3-oxoacyl-[acyl-carrier protein] reductase: fabG, BSPP4475_09275, BSPP4475_10475, BSPP4475_10680, BSPP4475_17720.
7) (3R)-3-Hydroxyhexanoyl-[acyl-carrier protein] <=> trans-Hex-2-enoyl-[acp]. (3R)-3-Hydroxyhexanoyl-[acyl-carrier protein] <=> trans-Hex-2-enoyl-[acp] + H2O (R04954, EC 4.2.1.59). Catalysed by 3-hydroxyacyl-[acyl-carrier-protein] dehydratase: fabZ.
8) trans-Hex-2-enoyl-[acp] <=> Hexanoyl-[acp]. Hexanoyl-[acp] + NAD+ <=> trans-Hex-2-enoyl-[acp] + NADH + H+ (R04955, EC 1.3.1.9). Catalysed by enoyl-[acyl-carrier protein] reductase I: fabI. Alternatively: Hexanoyl-[acp] + NADP+ <=> trans-Hex-2-enoyl-[acp] + NADPH + H+ (R04956, EC 1.3.1.10, 1.3.1.104). Catalysed by enoyl-[acyl-carrier protein] reductase I: fabI; enoyl-[acyl-carrier protein] reductase III: fabL.
9) Hexanoyl-[acp] + Malonyl-[acyl-carrier protein] => 3-Oxooctanoyl-[acp]. Hexanoyl-[acp] + Malonyl-[acyl-carrier protein] <=> 3-Oxooctanoyl-[acp] + CO2 + Acyl-carrier protein (R04957, EC 2.3.1.179). Catalysed by 3-oxoacyl-[acyl-carrier-protein] synthase II: fabF.
10) 3-Oxooctanoyl-[acp] <=> (3R)-3-Hydroxyoctanoyl-[acyl-carrier protein]. (3R)-3-Hydroxyoctanoyl-[acyl-carrier protein] + NADP+ <=> 3-Oxooctanoyl-[acp] + NADPH + H+ (R04536, EC 1.1.1.100). Catalysed by 3-oxoacyl-[acyl-carrier protein] reductase: fabG, BSPP4475_09275, BSPP4475_10475, BSPP4475_10680, BSPP4475_17720.
11) (3R)-3-Hydroxyoctanoyl-[acyl-carrier protein] <=> trans-Oct-2-enoyl-[acp]. (3R)-3-Hydroxyoctanoyl-[acyl-carrier protein] <=> trans-Oct-2-enoyl-[acp] + H2O (R04537, EC 4.2.1.59). Catalysed by 3-hydroxyacyl-[acyl-carrier-protein] dehydratase: fabZ.
12) trans-Oct-2-enoyl-[acp] <=> Octanoyl-[acp]. Octanoyl-[acp] + NAD+ <=> trans-Oct-2-enoyl-[acp] + NADH + H+ (R04958, EC 1.3.1.9). Catalysed by enoyl-[acyl-carrier protein] reductase I: fabI. Alternatively: Octanoyl-[acp] + NADP+ <=> trans-Oct-2-enoyl-[acp] + NADPH + H+ (R04959, EC 1.3.1.10, 1.3.1.104). Catalysed by enoyl-[acyl-carrier protein] reductase I: fabI; enoyl-[acyl-carrier protein] reductase III: fabL.
13) Octanoyl-[acp] + Malonyl-[acyl-carrier protein] => 3-Oxodecanoyl-[acp]. Octanoyl-[acp] + Malonyl-[acyl-carrier protein] <=> 3-Oxodecanoyl-[acp] + CO2 + Acyl-carrier protein (R04960, EC 2.3.1.179). Catalysed by 3-oxoacyl-[acyl-carrier-protein] synthase II: fabF.
14) 3-Oxodecanoyl-[acp] <=> (3R)-3-Hydroxydecanoyl-[acyl-carrier protein]. (3R)-3-Hydroxydecanoyl-[acyl-carrier protein] + NADP+ <=> 3-Oxodecanoyl-[acp] + NADPH (R04534, EC 1.1.1.100). Catalysed by 3-oxoacyl-[acyl-carrier protein] reductase: fabG, BSPP4475_09275, BSPP4475_10475, BSPP4475_10680, BSPP4475_17720.
15) (3R)-3-Hydroxydecanoyl-[acyl-carrier protein] <=> trans-Dec-2-enoyl-[acp]. (3R)-3-Hydroxydecanoyl-[acyl-carrier protein] <=> trans-Dec-2-enoyl-[acp] + H2O (R04535, EC 4.2.1.59). Catalysed by 3-hydroxyacyl-[acyl-carrier-protein] dehydratase: fabZ.
16) trans-Dec-2-enoyl-[acp] <=> Decanoyl-[acp]. Decanoyl-[acp] + NAD+ <=> trans-Dec-2-enoyl-[acp] + NADH + H+ (R04961, EC 1.3.1.9). Catalysed by enoyl-[acyl-carrier protein] reductase I: fabI. Alternatively: Decanoyl-[acp] + NADP+ <=> trans-Dec-2-enoyl-[acp] + NADPH + H+ (R04962, EC 1.3.1.10, 1.3.1.104). Catalysed by enoyl-[acyl-carrier protein] reductase I: fabI; enoyl-[acyl-carrier protein] reductase III: fabL.
17) Decanoyl-[acp] + Malonyl-[acyl-carrier protein] => 3-Oxododecanoyl-[acp]. Decanoyl-[acp] + Malonyl-[acyl-carrier protein] <=> 3-Oxododecanoyl-[acp] + CO2 + Acyl-carrier protein (R04963, EC 2.3.1.179). Catalysed by 3-oxoacyl-[acyl-carrier-protein] synthase II: fabF.
18) 3-Oxododecanoyl-[acp] <=> (3R)-3-Hydroxydodecanoyl-[acyl-carrier protein]. (3R)-3-Hydroxydodecanoyl-[acyl-carrier protein] + NADP+ <=> 3-Oxododecanoyl-[acp] + NADPH + H+ (R04964, EC 1.1.1.100). Catalysed by 3-oxoacyl-[acyl-carrier protein] reductase: fabG, BSPP4475_09275, BSPP4475_10475, BSPP4475_10680, BSPP4475_17720.
19) (3R)-3-Hydroxydodecanoyl-[acyl-carrier protein] <=> trans-Dodec-2-enoyl-[acp]. (3R)-3-Hydroxydodecanoyl-[acyl-carrier protein] <=> trans-Dodec-2-enoyl-[acp] + H2O (R04965, EC 4.2.1.59). Catalysed by 3-hydroxyacyl-[acyl-carrier-protein] dehydratase: fabZ.
20) trans-Dodec-2-enoyl-[acp] <=> Dodecanoyl-[acyl-carrier protein]. Dodecanoyl-[acyl-carrier protein] + NAD+ <=> trans-Dodec-2-enoyl-[acp] + NADH + H+ (R04724, EC 1.3.1.9). Catalysed by enoyl-[acyl-carrier protein] reductase I: fabI. Alternatively: Dodecanoyl-[acyl-carrier protein] + NADP+ <=> trans-Dodec-2-enoyl-[acp] + NADPH + H+ (R04725, EC 1.3.1.10, 1.3.1.104). Catalysed by enoyl-[acyl-carrier protein] reductase I: fabI; enoyl-[acyl-carrier protein] reductase III: fabL.
21) Dodecanoyl-[acyl-carrier protein] + Malonyl-[acyl-carrier protein] => 3-Oxotetradecanoyl-[acp]. Dodecanoyl-[acyl-carrier protein] + Malonyl-[acyl-carrier protein] <=> 3-Oxotetradecanoyl-[acp] + CO2 + Acyl-carrier protein (R04726, EC 2.3.1.179). Catalysed by 3-oxoacyl-[acyl-carrier-protein] synthase II: fabF.
22) 3-Oxotetradecanoyl-[acp] <=> (3R)-3-Hydroxytetradecanoyl-[acyl-carrier protein]. (3R)-3-Hydroxytetradecanoyl-[acyl-carrier protein] + NADP+ <=> 3-Oxotetradecanoyl-[acp] + NADPH + H+ (R04566, EC 1.1.1.100). Catalysed by 3-oxoacyl-[acyl-carrier protein] reductase: fabG, BSPP4475_09275, BSPP4475_10475, BSPP4475_10680, BSPP4475_17720.
23) (3R)-3-Hydroxytetradecanoyl-[acyl-carrier protein] <=> trans-Tetradec-2-enoyl-[acp]. (3R)-3-Hydroxytetradecanoyl-[acyl-carrier protein] <=> trans-Tetradec-2-enoyl-[acp] + H2O (R04568, EC 4.2.1.59). Catalysed by 3-hydroxyacyl-[acyl-carrier-protein] dehydratase: fabZ.
24) trans-Tetradec-2-enoyl-[acp] <=> Tetradecanoyl-[acp]. Tetradecanoyl-[acp] + NAD+ <=> trans-Tetradec-2-enoyl-[acp] + NADH + H+ (R04966, EC 1.3.1.9). Catalysed by enoyl-[acyl-carrier protein] reductase I: fabI. Alternatively: Tetradecanoyl-[acp] + NADP+ <=> trans-Tetradec-2-enoyl-[acp] + NADPH + H+ (R04967, EC 1.3.1.10, 1.3.1.104). Catalysed by enoyl-[acyl-carrier protein] reductase I: fabI; enoyl-[acyl-carrier protein] reductase III: fabL.
25) Tetradecanoyl-[acp] + Malonyl-[acyl-carrier protein] => 3-Oxohexadecanoyl-[acp]. Tetradecanoyl-[acp] + Malonyl-[acyl-carrier protein] <=> 3-Oxohexadecanoyl-[acp] + CO2 + Acyl-carrier protein (R04968, EC 2.3.1.179). Catalysed by 3-oxoacyl-[acyl-carrier-protein] synthase II: fabF.
26) 3-Oxohexadecanoyl-[acp] <=> (3R)-3-Hydroxypalmitoyl-[acyl-carrier protein]. (3R)-3-Hydroxypalmitoyl-[acyl-carrier protein] + NADP+ <=> 3-Oxohexadecanoyl-[acp] + NADPH + H+ (R04543, EC 1.1.1.100). Catalysed by 3-oxoacyl-[acyl-carrier protein] reductase: fabG, BSPP4475_09275, BSPP4475_10475, BSPP4475_10680, BSPP4475_17720.
27) (3R)-3-Hydroxypalmitoyl-[acyl-carrier protein] <=> trans-Hexadec-2-enoyl-[acp]. (3R)-3-Hydroxypalmitoyl-[acyl-carrier protein] <=> trans-Hexadec-2-enoyl-[acp] + H2O (R04544, EC 4.2.1.59). Catalysed by 3-hydroxyacyl-[acyl-carrier-protein] dehydratase: fabZ.
28) trans-Hexadec-2-enoyl-[acp] <=> Hexadecanoyl-[acp]. Hexadecanoyl-[acp] + NAD+ <=> trans-Hexadec-2-enoyl-[acp] + NADH + H+ (R04969, EC 1.3.1.9). Catalysed by enoyl-[acyl-carrier protein] reductase I: fabI. Alternatively: Hexadecanoyl-[acp] + NADP+ <=> trans-Hexadec-2-enoyl-[acp] + NADPH + H+ (R04970, EC 1.3.1.10, 1.3.1.104). Catalysed by enoyl-[acyl-carrier protein] reductase I: fabI; enoyl-[acyl-carrier protein] reductase III: fabL.

Fatty acid biosynthesis, initiation (module M00082, complete in this genome)
1) Acetyl-CoA <=> Malonyl-CoA. ATP + Acetyl-CoA + HCO3- <=> ADP + Orthophosphate + Malonyl-CoA (R00742, EC 6.4.1.2). Catalysed by acetyl-CoA carboxylase, biotin carboxylase subunit: BSPP4475_06495, accC (BSPP4475_11705); acetyl-CoA carboxylase carboxyl transferase subunit alpha: accA (BSPP4475_15165); acetyl-CoA carboxylase carboxyl transferase subunit beta: accD (BSPP4475_15170); acetyl-CoA carboxylase biotin carboxyl carrier protein: BSPP4475_06500, accB (BSPP4475_11710).
2) Malonyl-CoA => Malonyl-[acyl-carrier protein]. Malonyl-CoA + Acyl-carrier protein <=> CoA + Malonyl-[acyl-carrier protein] (R01626, EC 2.3.1.39). Catalysed by [acyl-carrier-protein] S-malonyltransferase: fabD (BSPP4475_07595).
3) From the substrate of step 1: Acetyl-CoA => Acetyl-[acyl-carrier protein]. Reaction R01624.
4) Acetyl-[acyl-carrier protein] + Malonyl-[acyl-carrier protein] => Acetoacetyl-[acp]. Reaction R04355 (fabF), as in step 1 of module M00083.
- Alternative to steps 3-4: Acetyl-CoA + Malonyl-[acyl-carrier protein] => Acetoacetyl-[acp]. Acetyl-CoA + Malonyl-[acyl-carrier protein] <=> Acetoacetyl-[acp] + CoA + CO2 (R10707, EC 2.3.1.180). Catalysed by 3-oxoacyl-[acyl-carrier-protein] synthase III: BSPP4475_07590, BSPP4475_13990.

Further reactions
- Hexadecanoic acid => Palmitoyl-CoA. ATP + Hexadecanoic acid + CoA <=> AMP + Palmitoyl-CoA + Diphosphate (R01280, EC 6.2.1.3). Catalysed by long-chain-fatty-acid---CoA ligase: BSPP4475_14595.
- Acyl-[acyl-carrier protein] + Malonyl-[acyl-carrier protein] => 3-Oxoacyl-[acyl-carrier protein]. Acyl-[acyl-carrier protein] + Malonyl-[acyl-carrier protein] <=> 3-Oxoacyl-[acyl-carrier protein] + CO2 + Acyl-carrier protein (R02768, EC 2.3.1.179). Catalysed by 3-oxoacyl-[acyl-carrier-protein] synthase II: fabF.
- 3-Oxoacyl-[acyl-carrier protein] <=> (3R)-3-Hydroxyacyl-[acyl-carrier protein]. (3R)-3-Hydroxyacyl-[acyl-carrier protein] + NADP+ <=> 3-Oxoacyl-[acyl-carrier protein] + NADPH + H+ (R02767, EC 1.1.1.100). Catalysed by 3-oxoacyl-[acyl-carrier protein] reductase: fabG, BSPP4475_09275, BSPP4475_10475, BSPP4475_10680, BSPP4475_17720.
- (3R)-3-Hydroxyacyl-[acyl-carrier protein] <=> trans-2,3-Dehydroacyl-[acyl-carrier protein]. (3R)-3-Hydroxyacyl-[acyl-carrier protein] <=> trans-2,3-Dehydroacyl-[acyl-carrier protein] + H2O (R10208, EC 4.2.1.59). Catalysed by 3-hydroxyacyl-[acyl-carrier-protein] dehydratase: fabZ.
- trans-2,3-Dehydroacyl-[acyl-carrier protein] <=> Acyl-[acyl-carrier protein]. Acyl-[acyl-carrier protein] + NAD+ <=> trans-2,3-Dehydroacyl-[acyl-carrier protein] + NADH + H+ (R01403, EC 1.3.1.9). Catalysed by enoyl-[acyl-carrier protein] reductase I: fabI.
- trans-2,3-Dehydroacyl-[acyl-carrier protein] <=> Acyl-[acyl-carrier protein]. Acyl-[acyl-carrier protein] + NADP+ <=> trans-2,3-Dehydroacyl-[acyl-carrier protein] + NADPH + H+ (R01404, EC 1.3.1.10, 1.3.1.104). Catalysed by enoyl-[acyl-carrier protein] reductase I: fabI; enoyl-[acyl-carrier protein] reductase III: fabL.
- Hexadecanoyl-[acp] + Malonyl-[acyl-carrier protein] => 3-Oxostearoyl-[acp]. Hexadecanoyl-[acp] + Malonyl-[acyl-carrier protein] <=> 3-Oxostearoyl-[acp] + Acyl-carrier protein + CO2 (R07762, EC 2.3.1.179). Catalysed by 3-oxoacyl-[acyl-carrier-protein] synthase II: fabF.
- 3-Oxostearoyl-[acp] <=> (3R)-3-Hydroxyoctadecanoyl-[acyl-carrier protein]. 3-Oxostearoyl-[acp] + NADPH + H+ <=> (3R)-3-Hydroxyoctadecanoyl-[acyl-carrier protein] + NADP+ (R07763, EC 1.1.1.100). Catalysed by 3-oxoacyl-[acyl-carrier protein] reductase: fabG, BSPP4475_09275, BSPP4475_10475, BSPP4475_10680, BSPP4475_17720.
- (3R)-3-Hydroxyoctadecanoyl-[acyl-carrier protein] <=> (2E)-Octadecenoyl-[acp]. (3R)-3-Hydroxyoctadecanoyl-[acyl-carrier protein] <=> (2E)-Octadecenoyl-[acp] + H2O (R07764, EC 2.3.1.-, 4.2.1.-). Catalysed by 3-hydroxyacyl-[acyl-carrier-protein] dehydratase: fabZ.
- (2E)-Octadecenoyl-[acp] <=> Octadecanoyl-[acyl-carrier protein]. (2E)-Octadecenoyl-[acp] + NADH + H+ <=> Octadecanoyl-[acyl-carrier protein] + NAD+ (R07765, EC 1.3.1.9). Catalysed by enoyl-[acyl-carrier protein] reductase I: fabI.
- Long-chain fatty acid => Long-chain acyl-CoA. ATP + Long-chain fatty acid + CoA <=> AMP + Diphosphate + Long-chain acyl-CoA (R00390, EC 6.2.1.3). Catalysed by long-chain-fatty-acid---CoA ligase: BSPP4475_14595.

Modules complete in this genome
- beta-Oxidation, acyl-CoA synthesis (M00086)
- Fatty acid biosynthesis, initiation (M00082)
- Fatty acid biosynthesis, elongation (M00083)
